L-leucine biosynthesis

Organism: Lactuca sativa
Source: LettuceCyc enzyme list, placed on PMN pathways by enzyme name (computationally predicted pathway/genome database)

Reactions in order:
1. acetyl-CoA + 3-methyl-2-oxobutanoate + H2O => (2S)-2-isopropylmalate + coenzyme A + H+ (EC 2.3.3.13; 2-ISOPROPYLMALATESYN-RXN)
   enzyme: 2-isopropylmalate synthase, encoded by LSAT_1_V5_GN_1_71501, LSAT_1_V5_GN_1_71541
2. (2S)-2-isopropylmalate <=> 2-isopropylmaleate + H2O (EC 4.2.1.33; 3-ISOPROPYLMALISOM-RXN)
   enzyme: (2S)-2-isopropylmalate hydro-lyase (2-isopropylmaleate-forming), encoded by LSAT_1_V5_GN_2_41240, LSAT_1_V5_GN_5_55401, LSAT_1_V5_GN_0_1580, LSAT_1_V5_GN_6_92521, LSAT_1_V5_GN_7_1160, LSAT_1_V5_GN_1_75540
3. 2-isopropylmaleate + H2O <=> (2R,3S)-3-isopropylmalate (EC 4.2.1.33; RXN-8991)
   enzyme: 3-isopropylmalate dehydratase, encoded by LSAT_1_V5_GN_2_41240, LSAT_1_V5_GN_5_55401, LSAT_1_V5_GN_0_1580, LSAT_1_V5_GN_6_92521, LSAT_1_V5_GN_7_1160, LSAT_1_V5_GN_1_75540
4. (2R,3S)-3-isopropylmalate + NAD+ => (2S)-2-isopropyl-3-oxosuccinate + NADH + H+ (EC 1.1.1.85; 3-ISOPROPYLMALDEHYDROG-RXN)
   enzyme: 3-isopropylmalate dehydrogenase, encoded by LSAT_1_V5_GN_2_46800, LSAT_1_V5_GN_7_59801, LSAT_1_V5_GN_6_31160, LSAT_1_V5_GN_8_105360, LSAT_1_V5_GN_9_82400
5. H+ + (2S)-2-isopropyl-3-oxosuccinate => 4-methyl-2-oxopentanoate + CO2 (RXN-7800; spontaneous)
6. L-glutamate + 4-methyl-2-oxopentanoate <=> L-leucine + 2-oxoglutarate (EC 2.6.1.6, 2.6.1.42; BRANCHED-CHAINAMINOTRANSFERLEU-RXN)
   enzyme: leucine transaminase, encoded by LSAT_1_V5_GN_4_4581, LSAT_1_V5_GN_5_45560, LSAT_1_V5_GN_6_10901, LSAT_1_V5_GN_1_380, LSAT_1_V5_GN_1_25020

Genes (18): LSAT_1_V5_GN_1_71501, LSAT_1_V5_GN_1_71541, LSAT_1_V5_GN_2_41240, LSAT_1_V5_GN_5_55401, LSAT_1_V5_GN_0_1580, LSAT_1_V5_GN_6_92521, LSAT_1_V5_GN_7_1160, LSAT_1_V5_GN_1_75540, LSAT_1_V5_GN_2_46800, LSAT_1_V5_GN_7_59801, LSAT_1_V5_GN_6_31160, LSAT_1_V5_GN_8_105360, LSAT_1_V5_GN_9_82400, LSAT_1_V5_GN_4_4581, LSAT_1_V5_GN_5_45560, LSAT_1_V5_GN_6_10901, LSAT_1_V5_GN_1_380, LSAT_1_V5_GN_1_25020

Identifier: LEUSYN-PWY
Pathway class: L-leucine Biosynthesis
Part of: superpathway of branched chain amino acid biosynthesis
Linked pathways: 3-methyl-2-oxobutanoate -> L-valine biosynthesis
Evidence in the reference record: experimental

Summary (from the reference record of this pathway):
All three branched-chain amino acids, leucine, isoleucine and valine, are essential amino acids, which human and animals must obtain from their diet. The biosynthesis pathways in plants are largely inferred from microbial pathways. Valine and leucine are both derived from pyruvate. Their biosynthesis shares the same initial steps. On the other hand, isoleucine is derived from threonine. However, the isoleucine biosynthesis pathway is almost parallel to valine biosynthesis, except for its first step which involves a threonine deaminase. These two pathways share four common enzymes, each enzyme has dual substrate specificity. Many steps in the branched-chain amino acid biosynthesis pathways are commercially significant targets for herbicides. They include threonine deaminase, acetolactate synthase, and ketol-acid reductoisomerase. This pathway occurs in plastids.
